A KEGG organism pathway
Organism: Mastomys coucha (southern multimammate mouse) (Eukaryotes > Animals > Mammals > Rodents)
Genes are placed on KEGG's reference pathway by orthology. The organism may not use every step.

Interactions and regulation (reference wiring, genes placed by orthology)
* Atp6v1a group (Atp6v1a, Atp6v1b2, Atp6v1b1, Atp6v1c2, Atp6v1c1, Atp6v1d, Atp6v1e2, Atp6v1e1, Atp6v1f, Atp6v1g3, Atp6v1g2, Atp6v1g1, Atp6v0e1, Atp6v0e2, Atp6v0a2, Atp6v0a1, Atp6v0a4, Tcirg1, Atp6v0d1, Atp6v0d2, Atp6v1h, Atp6ap1, Atp6v0c, Atp6v0b) activates H+ by phosphorylation.
* Ero1a activates Pdia4.
* 116091495 [GNAS]/116091496 [GNAS] activates Adcy3/Adcy9.
* Kcnq1 activates Potassium cation by phosphorylation.
* Kcnq1 activates Prkaca/Prkacb, Slc12a2 and Adcy3/Adcy9 by phosphorylation via 3',5'-Cyclic AMP.
* Prkaca/Prkacb activates Adcy3/Adcy9 by phosphorylation via 3',5'-Cyclic AMP.
* Prkaca/Prkacb activates Cftr by phosphorylation.
* Cftr activates Cl- by phosphorylation.
* Slc12a2 activates Potassium cation, Sodium cation and Cl- by phosphorylation.
* Slc12a2 activates Prkaca/Prkacb and Adcy3/Adcy9 by phosphorylation via 3',5'-Cyclic AMP.
* Prkca activates Plcg1/Plcg2 by phosphorylation via Diacylglycerol.
* Prkca activates Actb/Actg1/116099290 [ACTB_G1] by phosphorylation.

Genes
* Plcg1 (116091317): 1-phosphatidylinositol 4,5-bisphosphate phosphodiesterase gamma-1 isoform X1 [K01116; EC 3.1.4.11]
* Atp6v1h (116088138): V-type proton ATPase subunit H isoform X1 [K02144]
* Atp6v1a (116085932): V-type proton ATPase catalytic subunit A [K02145; EC 7.1.2.2]
* Atp6v0d1 (116070056): V-type proton ATPase subunit d 1 [K02146]
* Atp6v0d2 (116088998): V-type proton ATPase subunit d 2 [K02146]
* Atp6v1b2 (116069414): V-type proton ATPase subunit B, brain isoform [K02147]
* Atp6v1b1 (116099943): V-type proton ATPase subunit B, kidney isoform [K02147]
* Atp6v1c2 (116080803): V-type proton ATPase subunit C 2 isoform X1 [K02148]
* Atp6v1c1 (116081555): V-type proton ATPase subunit C 1 [K02148]
* Atp6v1d (116080061): V-type proton ATPase subunit D [K02149]
* Atp6v1e2 (116079860): V-type proton ATPase subunit E 2 [K02150]
* Atp6v1e1 (116099516): V-type proton ATPase subunit E 1 [K02150]
* Atp6v1f (116098665): V-type proton ATPase subunit F [K02151]
* Atp6v1g3 (116070370): V-type proton ATPase subunit G 3 [K02152]
* Atp6v1g2 (116074659): V-type proton ATPase subunit G 2 [K02152]
* Atp6v1g1 (116096127): V-type proton ATPase subunit G 1 [K02152]
* Atp6v0e1 (116077943): V-type proton ATPase subunit e 1 isoform X1 [K02153]
* Atp6v0e2 (116098857): V-type proton ATPase subunit e 2 isoform X1 [K02153]
* Atp6v0a2 (116068441): V-type proton ATPase 116 kDa subunit a [K02154]
* Atp6v0a1 (116079228): V-type proton ATPase 116 kDa subunit a isoform X1 [K02154]
* Atp6v0a4 (116098742): V-type proton ATPase 116 kDa subunit a isoform X1 [K02154]
* Tcirg1 (116103300): V-type proton ATPase 116 kDa subunit a isoform X1 [K02154]
* Atp6v0c (116078194): V-type proton ATPase 16 kDa proteolipid subunit [K02155]
* Prkca (116076783): protein kinase C alpha type isoform X1 [K02677; EC 2.7.11.13]
* Atp6v0b (116096509): V-type proton ATPase 21 kDa proteolipid subunit isoform X1 [K03661]
* Atp6ap1 (116075967): V-type proton ATPase subunit S1 [K03662]
* Prkaca (116069698): cAMP-dependent protein kinase catalytic subunit alpha isoform X1 [K04345; EC 2.7.11.11]
* Prkacb (116093928): cAMP-dependent protein kinase catalytic subunit beta isoform X1 [K04345; EC 2.7.11.11]
* 116091495: guanine nucleotide-binding protein G(s) subunit alpha isoforms short isoform X1 [K04632]
* 116091496: neuroendocrine secretory protein 55 [K04632]
* Kcnq1 (116103259): potassium voltage-gated channel KQT-like subfamily member 1 [K04926]
* Cftr (116098609): cystic fibrosis transmembrane conductance regulator isoform X1 [K05031; EC 5.6.1.6]
* Actb (116068700): actin, cytoplasmic 1 [K05692]
* Actg1 (116078777): actin, cytoplasmic 2 [K05692]
* 116099290: actin-85C-like [K05692]
* Tjp1 (116102342): tight junction protein ZO-1 isoform X1 [K05701]
* Plcg2 (116070251): 1-phosphatidylinositol 4,5-bisphosphate phosphodiesterase gamma-2 isoform X1 [K05859; EC 3.1.4.11]
* Tjp2 (116103675): tight junction protein ZO-2 isoform X1 [K06098]
* 116068195: protein transport protein SEC61 subunit gamma and related proteins [K07342]
* Sec61g (116070121): LOW QUALITY PROTEIN: protein transport protein Sec61 subunit gamma [K07342]
* 116071338: protein transport protein SEC61 subunit gamma and related proteins [K07342]
* 116072510: protein transport protein SEC61 subunit gamma and related proteins [K07342]
* 116075960: protein transport protein SEC61 subunit gamma and related proteins [K07342]
* 116082292: protein transport protein SEC61 subunit gamma and related proteins [K07342]
* 116090041: protein transport protein SEC61 subunit gamma and related proteins [K07342]
* 116094168: protein transport protein SEC61 subunit gamma and related proteins [K07342]
* 116077767: ADP-ribosylation factor 2 [K07937]
* Arf1 (116078889): ADP-ribosylation factor 1 [K07937]
* Adcy3 (116079663): adenylate cyclase type 3 isoform X1 [K08043; EC 4.6.1.1]
* Adcy9 (116084214): adenylate cyclase type 9 isoform X1 [K08049; EC 4.6.1.1]
* Sec61b (116095985): protein transport protein Sec61 subunit beta [K09481]
* Pdia4 (116098842): protein disulfide-isomerase A4 [K09582; EC 5.3.4.1]
* Kdelr2 (116068712): ER lumen protein retaining receptor [K10949]
* Kdelr3 (116075934): ER lumen protein retaining receptor [K10949]
* Kdelr1 (116102235): ER lumen protein retaining receptor [K10949]
* Ero1a (116084479): ERO1-like protein alpha [K10950; EC 1.8.4.-]
* Slc12a2 (116087194): solute carrier family 12 member 2 [K10951]
* Sec61a2 (116082463): protein transport protein Sec61 subunit alpha [K10956]
* Sec61a1 (116099225): protein transport protein Sec61 subunit alpha [K10956]

The pathway described above: Vibrio cholerae infection - Mastomys coucha (southern multimammate mouse)
KEGG pathway mcoc05110
Class: Human Diseases > Infectious disease: bacterial
